# Phytohormone action > salicylic acid > biosynthesis

Organism: Solanum lycopersicum
Source: MapMan bin assignment (PLAZA 5.0)

Phytohormone action > salicylic acid > biosynthesis > isochorismate synthase (1):
LOC778225

Identifier: 11.8.1
Parent bin: Phytohormone action > salicylic acid
Child terms with annotated genes: Phytohormone action > salicylic acid > biosynthesis > isochorismate synthase (1)
